# Protein biosynthesis > ribosome biogenesis > large ribosomal subunit (LSU) > LSU proteome > component RPL23

Organism: Physcomitrium patens
Source: MapMan bin assignment (PLAZA 5.0)

Genes assigned to this bin (7):
- LOC112276098 (large ribosomal subunit protein uL14x/uL14z/uL14y)
- Pp3c16_13640
- Pp3c24_8570
- Pp3c27_860
- Pp3c8_12060
- Pp3c8_12080
- Pp3c8_16130

Identifier: 17.1.2.1.23
Parent bin: Protein biosynthesis > ribosome biogenesis > large ribosomal subunit (LSU) > LSU proteome
